Carnitine biosynthesis in Rhynchosporium secalis

Class: Amine and polyamine biosynthesis. Proteins placed by automatic annotation (unreviewed entries).

Member: trimethyllysine dioxygenase (EC 1.14.11.8). Genes: RSE6_10652 (A0A1E1MKZ4)
  N(6),N(6),N(6)-trimethyl-L-lysine + 2-oxoglutarate + O2 = (3S)-3-hydroxy-N(6),N(6),N(6)-trimethyl-L-lysine + succinate + CO2 [RHEA:14181]
